(R)-pantothenate biosynthesis in Candidatus Methanohalarchaeum thermophilum

Class: Cofactor biosynthesis. Proteins placed by automatic annotation (unreviewed entries).

Sub-pathway: beta-alanine from L-aspartate
Step 1 of 1: aspartate 1-decarboxylase (EC 4.1.1.11). Genes: panD (BTN85_1967, A0A1Q6DSL7)
  L-aspartate + H(+) = beta-alanine + CO2 [RHEA:19497]
